Chlorophyll degradation in Brassica rapa

Class: Porphyrin-containing compound metabolism. Proteins placed by automatic annotation (unreviewed entries).

Member: chlorophyllase (EC 3.1.1.14). Genes: Bra025756 (M4EAE8), Bra027508 (M4EFE6), Bra036000 (M4F4K0), BRAPAZ1V2_A09P22150.2 (A0A3P5Y8D4), BRAPAZ1V2_A06P16600.2 (A0A3P5YYV2), BRAPAZ1V2_A02P35260.2 (A0A3P6A9T3)
  a chlorophyll + H2O = a chlorophyllide + phytol + H(+) [RHEA:19605]
